# Photosynthesis > photophosphorylation > cytochrome b6/f complex > assembly > CCB cytochrome b6 maturation system (system IV) > assembly factor (CCB4)

Organism: Setaria viridis
Source: MapMan bin assignment (PLAZA 5.0)

Genes assigned to this bin (2):
- LOC117864191 (protein COFACTOR ASSEMBLY OF COMPLEX C SUBUNIT B CCB4, chloroplastic)
- LOC117864973 (protein COFACTOR ASSEMBLY OF COMPLEX C SUBUNIT B CCB4, chloroplastic)

Identifier: 1.1.2.9.1.4
Parent bin: Photosynthesis > photophosphorylation > cytochrome b6/f complex > assembly > CCB cytochrome b6 maturation system (system IV)
